# Steroid degradation - Streptomyces cadmiisoli
KEGG pathway scad00984
Organism: Streptomyces cadmiisoli (Prokaryotes > Bacteria > Actinomycetota > Streptomyces)
Genes are placed on KEGG's reference pathway by orthology. The organism may not use every step.
Class: Metabolism > Xenobiotics biodegradation and metabolism

Reactions
  Cholesterol => Cholest-4-en-3-one. Cholesterol + Oxygen <=> Cholest-4-en-3-one + Hydrogen peroxide (R01459, EC 1.1.3.6). Catalysed by cholesterol oxidase: DN051_05500, DN051_16485.
  Cholest-4-en-3-one => Delta4-Dafachronic acid. Cholest-4-en-3-one + 6 Reduced ferredoxin + 6 H+ + 3 Oxygen <=> Delta4-Dafachronic acid + 6 Oxidized ferredoxin + 4 H2O (R11357, EC 1.14.15.29). Catalysed by cholest-4-en-3-one 26-monooxygenase: DN051_26755.
  3-Hydroxy-9,10-secoandrosta-1,3,5(10)-triene-9,17-dione => 3,4-Dihydroxy-9,10-secoandrosta-1,3,5(10)-triene-9,17-dione. 3-Hydroxy-9,10-secoandrosta-1,3,5(10)-triene-9,17-dione + Reduced FMN + Oxygen <=> 3,4-Dihydroxy-9,10-secoandrosta-1,3,5(10)-triene-9,17-dione + FMN + H2O (R09819, EC 1.14.14.12). Catalysed by 3-hydroxy-9,10-secoandrosta-1,3,5(10)-triene-9,17-dione monooxygenase: DN051_42865; 3-hydroxy-9,10-secoandrosta-1,3,5(10)-triene-9,17-dione monooxygenase reductase component: DN051_02990, DN051_22175.
  3-[(3aS,4S,7aS)-7a-Methyl-1,5-dioxo-octahydro-1H-inden-4-yl]propanoate => 3-[(3aS,4S,7aS)-7a-Methyl-1,5-dioxo-octahydro-1H-inden-4-yl]propanoyl-CoA. ATP + 3-[(3aS,4S,7aS)-7a-Methyl-1,5-dioxo-octahydro-1H-inden-4-yl]propanoate + CoA <=> AMP + Diphosphate + 3-[(3aS,4S,7aS)-7a-Methyl-1,5-dioxo-octahydro-1H-inden-4-yl]propanoyl-CoA (R10769, EC 6.2.1.41). Catalysed by HIP---CoA ligase: DN051_22275.
  3-[(3aS,4S,7aS)-7a-Methyl-1,5-dioxo-octahydro-1H-inden-4-yl]propanoyl-CoA <=> 3-[(3aS,4S,5R,7aS)-5-Hydroxy-7a-methyl-1-oxooctahydro-1H-inden-4-yl]propanoyl-CoA (R13475, EC 1.1.-.-). Catalysed by hydroxylacyl dehydrogenase: DN051_28300.
  3-[(3aS,4S,5R,7aS)-5-Hydroxy-7a-methyl-1-oxooctahydro-1H-inden-4-yl]propanoyl-CoA => (2E)-3-[(3aS,4S,5R,7aS)-5-Hydroxy-7a-methyl-1-oxooctahydro-1H-inden-4-yl]prop-2-enoyl-CoA. 3-[(3aS,4S,5R,7aS)-5-Hydroxy-7a-methyl-1-oxooctahydro-1H-inden-4-yl]propanoyl-CoA + Acceptor <=> (2E)-3-[(3aS,4S,5R,7aS)-5-Hydroxy-7a-methyl-1-oxooctahydro-1H-inden-4-yl]prop-2-enoyl-CoA + Reduced acceptor (R13476, EC 1.3.99.-). Catalysed by 5OH-HIP-CoA dehydrogenase: DN051_22155.
  (2E)-3-[(3aS,4S,5R,7aS)-5-Hydroxy-7a-methyl-1-oxooctahydro-1H-inden-4-yl]prop-2-enoyl-CoA => 3-[(3aS,4S,5R,7aS)-5-Hydroxy-7a-methyl-1-oxooctahydro-1H-inden-4-yl]-3-hydroxypropanoyl-CoA. (2E)-3-[(3aS,4S,5R,7aS)-5-Hydroxy-7a-methyl-1-oxooctahydro-1H-inden-4-yl]prop-2-enoyl-CoA + H2O <=> 3-[(3aS,4S,5R,7aS)-5-Hydroxy-7a-methyl-1-oxooctahydro-1H-inden-4-yl]-3-hydroxypropanoyl-CoA (R13477, EC 4.2.1.-). Catalysed by enoyl-CoA hydratase: DN051_30125.
  3-[(3aS,4S,5R,7aS)-5-Hydroxy-7a-methyl-1-oxooctahydro-1H-inden-4-yl]-3-hydroxypropanoyl-CoA <=> 3-[(3aS,4S,5R,7aS)-5-Hydroxy-7a-methyl-1-oxooctahydro-1H-inden-4-yl]-3-oxopropanoyl-CoA (R13478). Catalysed by 3-hydroxyl acyl-CoA dehydrogenase: DN051_28345.
  3-[(3aS,4S,5R,7aS)-5-Hydroxy-7a-methyl-1-oxooctahydro-1H-inden-4-yl]-3-oxopropanoyl-CoA => Acetyl-CoA + (3aS,4S,5R,7aS)-5-Hydroxy-7a-methyl-1-oxooctahydro-1H-indene-4-carboxyl-CoA. 3-[(3aS,4S,5R,7aS)-5-Hydroxy-7a-methyl-1-oxooctahydro-1H-inden-4-yl]-3-oxopropanoyl-CoA + CoA <=> (3aS,4S,5R,7aS)-5-Hydroxy-7a-methyl-1-oxooctahydro-1H-indene-4-carboxyl-CoA + Acetyl-CoA (R13479, EC 2.3.1.16). Catalysed by acetyl-CoA acyltransferase: DN051_01775, DN051_10795, DN051_26750, DN051_28310, DN051_32200.
  (3aS,4S,5R,7aS)-5-Hydroxy-7a-methyl-1-oxooctahydro-1H-indene-4-carboxyl-CoA <=> (7aS)-7a-Methyl-1,5-dioxo-2,3,5,6,7,7a-hexahydro-1H-indene-4-carboxyl-CoA (R13480). Catalysed by hydroxylacyl dehydrogenase: DN051_28300; acyl-CoA dehydrogenase: DN051_28315.
  (7aS)-7a-Methyl-1,5-dioxo-2,3,5,6,7,7a-hexahydro-1H-indene-4-carboxyl-CoA => (3R)-2-(2-carboxyethyl)-3-methyl-6-oxocyclohex-1-ene-1-carboxyl-CoA. (7aS)-7a-Methyl-1,5-dioxo-2,3,5,6,7,7a-hexahydro-1H-indene-4-carboxyl-CoA + H2O <=> (3R)-2-(2-carboxyethyl)-3-methyl-6-oxocyclohex-1-ene-1-carboxyl-CoA (R13481, EC 4.1.-.-). Catalysed by HIEC-CoA hydrolase: DN051_28330.
  (3R)-2-(2-carboxyethyl)-3-methyl-6-oxocyclohex-1-ene-1-carboxyl-CoA => 9-Carboxy-6-methyl-3,7-dioxononanoyl-CoA. (3R)-2-(2-carboxyethyl)-3-methyl-6-oxocyclohex-1-ene-1-carboxyl-CoA + H2O <=> 9-Carboxy-6-methyl-3,7-dioxononanoyl-CoA (R13482, EC 4.1.-.-). Catalysed by COCHEA-CoA hydrolase alpha subunit: DN051_28325; COCHEA-CoA hydrolase beta subunit: DN051_28320.
  9-Carboxy-6-methyl-3,7-dioxononanoyl-CoA => Acetyl-CoA + 7-Carboxy-4-methyl-5-oxoheptanoyl-CoA. 9-Carboxy-6-methyl-3,7-dioxononanoyl-CoA + CoA <=> 7-Carboxy-4-methyl-5-oxoheptanoyl-CoA + Acetyl-CoA (R13483, EC 2.3.1.16). Catalysed by acetyl-CoA acyltransferase: DN051_01775, DN051_10795, DN051_26750, DN051_28310, DN051_32200.
  7-Carboxy-4-methyl-5-oxoheptanoyl-CoA => (2E)-7-Carboxy-4-methyl-5-oxohept-2-enoyl-CoA. 7-Carboxy-4-methyl-5-oxoheptanoyl-CoA + Acceptor <=> (2E)-7-Carboxy-4-methyl-5-oxohept-2-enoyl-CoA + Reduced acceptor (R13484, EC 1.3.99.-). Catalysed by acyl-CoA dehydrogenase: DN051_28295; acyl-CoA dehydrogenase: DN051_28290.
  Delta4-Dafachronic acid => (25S)-3-Oxocholest-4-en-26-oyl-CoA. ATP + Delta4-Dafachronic acid + CoA <=> AMP + Diphosphate + (25S)-3-Oxocholest-4-en-26-oyl-CoA (R10770, EC 6.2.1.42). Catalysed by 3-oxocholest-4-en-26-oate---CoA ligase: DN051_34325.
  (25S)-3-Oxocholest-4-en-26-oyl-CoA => 3-Oxocholest-4,24-dien-26-oyl-CoA. (25S)-3-Oxocholest-4-en-26-oyl-CoA + Acceptor <=> 3-Oxocholest-4,24-dien-26-oyl-CoA + Reduced acceptor (R13463, EC 1.3.99.-). Catalysed by 3-oxocholest-4-en-26-oyl-CoA dehydrogenase alpha subunit: DN051_34260; 3-oxocholest-4-en-26-oyl-CoA dehydrogenase beta subunit: DN051_19600.
  (25R)-3-Oxocholest-4-en-26-oate => (25R)-3-Oxocholest-4-en-26-oyl-CoA. (25R)-3-Oxocholest-4-en-26-oate + ATP + CoA <=> (25R)-3-Oxocholest-4-en-26-oyl-CoA + AMP + Diphosphate (R13461, EC 6.2.1.42). Catalysed by 3-oxocholest-4-en-26-oate---CoA ligase: DN051_34325.
  (25R)-3-Oxocholest-4-en-26-oyl-CoA <=> (25S)-3-Oxocholest-4-en-26-oyl-CoA (R13462, EC 5.1.99.4). Catalysed by alpha-methylacyl-CoA racemase: DN051_08660.
  3,24-Dioxocholest-4-en-26-oyl-CoA => Propanoyl-CoA + 3-Oxochol-4-en-24-oyl-CoA. 3,24-Dioxocholest-4-en-26-oyl-CoA + CoA <=> 3-Oxochol-4-en-24-oyl-CoA + Propanoyl-CoA (R13467, EC 2.3.1.16). Catalysed by acetyl-CoA acyltransferase: DN051_01775, DN051_10795, DN051_26750, DN051_28310, DN051_32200.
  3-Oxochol-4,22-dien-24-oyl-CoA => (22S)-Hydroxy-3-oxochol-4-en-24-oyl-CoA. 3-Oxochol-4,22-dien-24-oyl-CoA + H2O <=> (22S)-Hydroxy-3-oxochol-4-en-24-oyl-CoA (R13469). Catalysed by 3-oxochol-4,22-dien-24-oyl-CoA hydratase (S-form): DN051_26860.
  (22S)-Hydroxy-3-oxochol-4-en-24-oyl-CoA => 3,22-Dioxochol-4-en-24-oyl-CoA. (22S)-Hydroxy-3-oxochol-4-en-24-oyl-CoA + NAD+ <=> 3,22-Dioxochol-4-en-24-oyl-CoA + NADH + H+ (R13470, EC 1.1.1.-). Catalysed by (22S)-hydroxy-3-oxochol-4-en-24-oyl-CoA dehydrogenase: DN051_26870.
  3,22-Dioxochol-4-en-24-oyl-CoA => Acetyl-CoA + 3-Oxopregnene-20-carboxyl-CoA. 3,22-Dioxochol-4-en-24-oyl-CoA + CoA <=> 3-Oxopregnene-20-carboxyl-CoA + Acetyl-CoA (R13471, EC 2.3.1.16). Catalysed by acetyl-CoA acyltransferase: DN051_01775, DN051_10795, DN051_26750, DN051_28310, DN051_32200.
  3-Oxo-4,17-pregnadiene-20-carboxyl-CoA => 17-Hydroxy-3-oxo-4-pregnene-20-carboxyl-CoA. 3-Oxo-4,17-pregnadiene-20-carboxyl-CoA + H2O <=> 17-Hydroxy-3-oxo-4-pregnene-20-carboxyl-CoA (R13473, EC 4.2.1.-). Catalysed by 3-oxo-4,17-pregnadiene-20-carboxyl-CoA hydratase alpha subunit: DN051_20295; 3-oxo-4,17-pregnadiene-20-carboxyl-CoA hydratase beta subunit: DN051_20300.
  17-Hydroxy-3-oxo-4-pregnene-20-carboxyl-CoA => Propanoyl-CoA + Androstenedione. 17-Hydroxy-3-oxo-4-pregnene-20-carboxyl-CoA <=> Androstenedione + Propanoyl-CoA (R13474, EC 4.1.3.-). Catalysed by 17-hydroxy-3-oxo-4-pregnene-20-carboxyl-CoA lyase: DN051_20305.

Other genes on the map
  DN051_35560: oxidoreductase
